Mycolic acid biosynthesis - Bacillus haimaensis
KEGG pathway bham00074
Organism: Bacillus haimaensis (Prokaryotes > Bacteria > Bacilli > Bacillus)
Genes are placed on KEGG's reference pathway by orthology. The organism may not use every step.
Only part of this genome's gene assignments is listed here.
Class: Metabolism > Lipid metabolism

[Reactions]
Malonyl-CoA + Acyl-carrier protein => Malonyl-[acyl-carrier protein]. Malonyl-CoA + Acyl-carrier protein <=> CoA + Malonyl-[acyl-carrier protein] (R01626, EC 2.3.1.39). Catalysed by [acyl-carrier-protein] S-malonyltransferase: fabD (ABN702_10330).
Apo-[acyl-carrier protein] => Acyl-carrier protein. CoA + Apo-[acyl-carrier protein] <=> Adenosine 3',5'-bisphosphate + Acyl-carrier protein (R01625, EC 2.7.8.7). Catalysed by holo-[acyl-carrier protein] synthase: acpS (ABN702_18820).
